Organism: Agromyces mariniharenae. Proteins placed by automatic annotation (unreviewed entries).

Member: molybdopterin molybdotransferase (EC 2.10.1.1). Genes: FYC51_09760 (A0A5S4VIF1), FYC51_09820 (A0A5S4VIG2)
  adenylyl-molybdopterin + molybdate = Mo-molybdopterin + AMP + H(+) [RHEA:35047]
Member: GTP 3',8-cyclase (EC 4.1.99.22). Genes: moaA (FYC51_09840, A0A5S4V780)
  GTP + AH2 + S-adenosyl-L-methionine = (8S)-3',8-cyclo-7,8-dihydroguanosine 5'-triphosphate + 5'-deoxyadenosine + L-methionine + A + H(+) [RHEA:49576]
Member: cyclic pyranopterin monophosphate synthase (EC 4.6.1.17). Genes: moaC (FYC51_09825, A0A5S4V4H8)
  (8S)-3',8-cyclo-7,8-dihydroguanosine 5'-triphosphate = cyclic pyranopterin phosphate + diphosphate [RHEA:49580]

Pathway: molybdopterin biosynthesis (cofactor biosynthesis) in Agromyces mariniharenae.
